Organism: Nonomuraea jiangxiensis. Proteins placed by automatic annotation (unreviewed entries).

Sub-pathway: (S)-tetrahydrodipicolinate from L-aspartate
Step 1 of 4: aspartate kinase (EC 2.7.2.4). Genes: SAMN05421869_113215 (A0A1G8YBR6)
  L-aspartate + ATP = 4-phospho-L-aspartate + ADP [RHEA:23776]
Step 2 of 4: aspartate-semialdehyde dehydrogenase (EC 1.2.1.11). Genes: asd (SAMN05421869_113214, A0A1G8Y9Q4)
  L-aspartate 4-semialdehyde + phosphate + NADP(+) = 4-phospho-L-aspartate + NADPH + H(+) [RHEA:24284]
Step 3 of 4: 4-hydroxy-tetrahydrodipicolinate synthase (EC 4.3.3.7). Genes: dapA (SAMN05421869_113182, A0A1G8Y7Y6), dapA (SAMN05421869_132114, A0A1G9NUR9)
  L-aspartate 4-semialdehyde + pyruvate = (2S,4S)-4-hydroxy-2,3,4,5-tetrahydrodipicolinate + H2O + H(+) [RHEA:34171]
Step 4 of 4: 4-hydroxy-tetrahydrodipicolinate reductase (EC 1.17.1.8). Genes: dapB (SAMN05421869_13296, A0A1G9NT91)
  (S)-2,3,4,5-tetrahydrodipicolinate + NADP(+) + H2O = (2S,4S)-4-hydroxy-2,3,4,5-tetrahydrodipicolinate + NADPH + H(+) [RHEA:35331]
  (S)-2,3,4,5-tetrahydrodipicolinate + NAD(+) + H2O = (2S,4S)-4-hydroxy-2,3,4,5-tetrahydrodipicolinate + NADH + H(+) [RHEA:35323]

Sub-pathway: LL-2,6-diaminopimelate from (S)-tetrahydrodipicolinate (succinylase route)
Step 1 of 3: 2,3,4,5-tetrahydropyridine-2,6-dicarboxylate N-succinyltransferase (EC 2.3.1.117). Genes: dapD (SAMN05421869_104255, A0A1G8HQP5)
  (S)-2,3,4,5-tetrahydrodipicolinate + succinyl-CoA + H2O = (S)-2-succinylamino-6-oxoheptanedioate + CoA [RHEA:17325]
Step 3 of 3: succinyl-diaminopimelate desuccinylase (EC 3.5.1.18). Genes: SAMN05421869_105406 (A0A1G8KHR4)
  N-succinyl-(2S,6S)-2,6-diaminopimelate + H2O = (2S,6S)-2,6-diaminopimelate + succinate [RHEA:22608]

Sub-pathway: DL-2,6-diaminopimelate from LL-2,6-diaminopimelate
Step 1 of 1: diaminopimelate epimerase (EC 5.1.1.7). Genes: dapF (SAMN05421869_10169, A0A1G7YD55)
  (2S,6S)-2,6-diaminopimelate = meso-2,6-diaminopimelate [RHEA:15393]

Sub-pathway: L-lysine from DL-2,6-diaminopimelate
Step 1 of 1: diaminopimelate decarboxylase (EC 4.1.1.20). Genes: lysA (SAMN05421869_102620, A0A1G8DN39), lysA (SAMN05421869_111168, A0A1G8V1E6)
  meso-2,6-diaminopimelate + H(+) = L-lysine + CO2 [RHEA:15101]

Pathway: L-lysine biosynthesis via DAP pathway (amino-acid biosynthesis) in Nonomuraea jiangxiensis.
